Organism: Triticum turgidum

Inferred computationally, by protein orthology, from the curated rice pathway; names of forms and residue numbers follow that pathway's proteins.

Steps (the source gives no order):

(1) Lipoxygenase
LINA + O2 => 13-HPOD
Takes place in: cytosol
Where:
  LINA = linoleic acid
  13-HPOD = 13(S)-HPODE

(2) O2+linolenate->13-HPOT
ALA + O2 => 13-HPOT
Takes place in: cytosol
Catalyst: Linoleate 13S-lipoxygenase., linoleate 13S-lipoxygenase activity (EC 1.13.11.12)
Where:
  ALA = alpha-linolenic acid
  13-HPOT = (9Z,11E,13S,15Z)-13-hydroperoxyoctadeca-9,11,15-trienoic acid
  Linoleate 13S-lipoxygenase. = any of Homologues of lipoxygenase protein (LOC_OS03G08220.1), Homologues of lipoxygenase protein (LOC_OS04G37430.1), Homologues of lipoxygenase (LOC_OS02G10120.1), Homologues of lipoxygenase (LOC_OS08G39850.1), Homologues of lipoxygenase 2.1 (LOC_OS12G37260.1)
  Homologues of lipoxygenase protein (LOC_OS03G08220.1) = any of TRITD4Bv1G172070, TRITD4Av1G002670
  Homologues of lipoxygenase protein (LOC_OS04G37430.1) = any of TRITD2Bv1G158360, TRITD2Av1G192440
  Homologues of lipoxygenase (LOC_OS02G10120.1) = any of TRITD6Bv1G074270, TRITD6Av1G068340
  Homologues of lipoxygenase (LOC_OS08G39850.1) = any of TRITD7Av1G092020, TRITD5Av1G247330
  Homologues of lipoxygenase 2.1 (LOC_OS12G37260.1) = any of TRITD0Uv1G068560, TRITD5Av1G002820, TRITD5Bv1G013510, TRITD5Bv1G002860
Follows, from another pathway: a phosphatidylcholine+H2O->a 1-acyl-2-lyso-glycerophosphocholine+linolenate

Participating genes (12): TRITD0Uv1G068560, TRITD2Av1G192440, TRITD2Bv1G158360, TRITD4Av1G002670, TRITD4Bv1G172070, TRITD5Av1G002820, TRITD5Av1G247330, TRITD5Bv1G002860, TRITD5Bv1G013510, TRITD6Av1G068340, TRITD6Bv1G074270, TRITD7Av1G092020

Name of the pathway: 13-LOX and 13-HPL pathway
Plant Reactome R-TTU-1119618; GO: lipoxygenase pathway (GO:0019372)

Parent pathway: Secondary metabolism